Rhizobium leguminosarum Vaf12
=============================

Carbohydrate-active enzymes of this genome, by CAZy family (locus or protein name [GenBank protein]).
Taxonomy ID: 384
Lineage: cellular organisms; Bacteria; Pseudomonadati; Pseudomonadota; Alphaproteobacteria; Hyphomicrobiales; Rhizobiaceae; Rhizobium/Agrobacterium group; Rhizobium
Glycoside Hydrolases (GH) in 84 proteins; GlycosylTransferases (GT) in 76 proteins; Polysaccharide Lyases (PL) in 2 proteins; Carbohydrate Esterases (CE) in 5 proteins; Carbohydrate-Binding Modules (CBM) in 9 proteins

GH1 (1): A4A59_019935 [XKQ39354.1]
GH2 (4): A4A59_012325 [XKQ42623.1]; A4A59_020340 [XKQ39433.1]; A4A59_022335 [XKQ39797.1]; A4A59_000735 [XKQ40466.1]
GH3 (4): A4A59_008670 (NagZ) [XKQ41940.1]; A4A59_031980 [XKQ44204.1]; A4A59_021805 [XKQ39695.1]; A4A59_027195 [XKQ43275.1]
GH4 (3): A4A59_031275 [XKQ44073.1]; A4A59_027775 [XKQ43382.1]; A4A59_031300 [XKQ44078.1]
GH5 (2): A4A59_004720 [XKQ41201.1]; A4A59_024430 [XKQ40192.1]
GH10 (1): A4A59_017435 [XKQ38893.1]
GH13 (5): A4A59_030070 (TreS) [XKQ43797.1]; A4A59_010340 [XKQ42244.1]; A4A59_002070 [XKQ40713.1]; A4A59_016465 [XKQ38716.1]; A4A59_030585 (TreY) [XKQ43944.1]
GH16 (1): A4A59_018355 [XKQ39064.1]
GH19 (1): A4A59_005690 [XKQ41381.1]
GH20 (2): A4A59_020210 [XKQ39407.1]; A4A59_032395 [XKQ44282.1]
GH23 (4): A4A59_015150 [XKQ38469.1]; A4A59_006105 [XKQ41460.1]; A4A59_015175 [XKQ38474.1]; A4A59_008440 [XKQ41899.1]
GH25 (5): A4A59_006350 [XKQ41509.1]; A4A59_015195 [XKQ38478.1]; A4A59_008180 [XKQ41851.1]; A4A59_011205 [XKQ42407.1]; A4A59_008185 [XKQ41852.1]
GH26 (2): A4A59_001000 [XKQ42837.1]; A4A59_023435 [XKQ40001.1]
GH28 (1): A4A59_029980 [XKQ43782.1]
GH29 (1): A4A59_029930 [XKQ43772.1]
GH31 (1): A4A59_028905 [XKQ43580.1]
GH32 (2): A4A59_027150 [XKQ43894.1]; A4A59_027760 [XKQ43379.1]
GH33 (1): A4A59_036925 [XKQ45118.1]
GH38 (1): A4A59_027185 [XKQ43273.1]
GH39 (2): A4A59_035630 [XKQ44868.1]; A4A59_021450 [XKQ39627.1]
GH42 (2): A4A59_018285 [XKQ39050.1]; A4A59_014005 [XKQ38253.1]
GH43+CBM91 (1): A4A59_012305 [XKQ42619.1]
GH51 (1): A4A59_031390 [XKQ44094.1]
GH63 (1): A4A59_027690 [XKQ43367.1]
GH77 (1): A4A59_030120 (MalQ) [XKQ43806.1]
GH78 (1): A4A59_035525 [XKQ44849.1]
GH88 (1): A4A59_029860 [XKQ43759.1]
GH91 (1): A4A59_027155 [XKQ43267.1]
GH94 (1): A4A59_032430 [XKQ44289.1]
GH102 (1): A4A59_023080 [XKQ39938.1]
GH103 (4): A4A59_015200 [XKQ38479.1]; A4A59_022905 [XKQ39905.1]; A4A59_023715 [XKQ40055.1]; A4A59_019480 [XKQ39269.1]
GH105 (1): A4A59_029975 [XKQ43781.1]
GH127 (2): A4A59_035555 [XKQ44855.1]; A4A59_021225 [XKQ39587.1]
GH141 (1): A4A59_037095 [XKQ45150.1]
GH144 (1): A4A59_022275 [XKQ39785.1]
GH154 (2): A4A59_029840 [XKQ43755.1]; A4A59_023450 [XKQ40004.1]
GHnc (8): A4A59_001140 [XKQ40537.1]; A4A59_017520 [XKQ38907.1]; A4A59_013585 [XKQ38178.1]; A4A59_026650 [XKQ43172.1]; A4A59_010335 [XKQ42243.1]; A4A59_001960 [XKQ40691.1]; A4A59_013580 [XKQ38177.1]; A4A59_018255 [XKQ39044.1]
GHnc+GH13 (1): A4A59_030065 [XKQ43796.1]
GT1 (4): A4A59_030760 [XKQ43978.1]; A4A59_017500 (fragment) [XKQ38904.1]; A4A59_030770 [XKQ43980.1]; A4A59_017495 (fragment) [XKQ38903.1]
GT2 (23): A4A59_002405 [XKQ40779.1]; A4A59_017475 [XKQ38899.1]; A4A59_017485 [XKQ38901.1]; A4A59_037085 [XKQ45148.1]; A4A59_017360 [XKQ38879.1]; A4A59_017480 [XKQ38900.1]; A4A59_002390 [XKQ40776.1]; A4A59_004685 [XKQ41194.1]; A4A59_014585 [XKQ38362.1]; A4A59_017370 [XKQ38881.1]; A4A59_023425 [XKQ39999.1]; A4A59_006820 [XKQ42883.1]; A4A59_017470 [XKQ38898.1]; A4A59_004170 [XKQ41103.1]; A4A59_017490 [XKQ38902.1]; A4A59_006910 (BcsA) [XKQ41615.1]; A4A59_004710 [XKQ41199.1]; A4A59_004575 [XKQ41172.1]; A4A59_005920 [XKQ41424.1]; A4A59_017380 [XKQ38883.1]; A4A59_034480 (NodC) [XKQ44645.1]; A4A59_024620 [XKQ40228.1]; A4A59_001005 [XKQ40513.1]
GT2+CEnc (1): A4A59_017365 [XKQ38880.1]
GT4 (17): A4A59_030850 [XKQ43996.1]; A4A59_037075 [XKQ45146.1]; A4A59_018365 [XKQ39066.1]; A4A59_018370 [XKQ39067.1]; A4A59_015845 [XKQ38598.1]; A4A59_017440 [XKQ38894.1]; A4A59_001600 [XKQ40621.1]; A4A59_016515 [XKQ38726.1]; A4A59_026670 (GlF) [XKQ43176.1]; A4A59_037080 [XKQ45147.1]; A4A59_007000 [XKQ41630.1]; A4A59_022320 [XKQ39794.1]; A4A59_026675 [XKQ43177.1]; A4A59_002400 [XKQ40778.1]; A4A59_022330 [XKQ39796.1]; A4A59_030765 [XKQ43979.1]; A4A59_004690 [XKQ41195.1]
GT4+GH1 (1): A4A59_026680 [XKQ43178.1]
GT5 (1): A4A59_019680 (GlgA) [XKQ39306.1]
GT8 (3): A4A59_018410 [XKQ39075.1]; A4A59_015935 [XKQ38615.1]; A4A59_018925 [XKQ42793.1]
GT19 (1): A4A59_009420 (LpxB) [XKQ42073.1]
GT20 (1): A4A59_000715 (OtsA) [XKQ40462.1]
GT25 (1): A4A59_004055 [XKQ41082.1]
GT26 (2): A4A59_002035 [XKQ40706.1]; A4A59_037110 [XKQ45152.1]
GT28 (1): A4A59_015085 (MurG) [XKQ38457.1]
GT30 (1): A4A59_002805 (WaaA) [XKQ40853.1]
GT35 (1): A4A59_019665 [XKQ39303.1]
GT41 (1): A4A59_001915 [XKQ40682.1]
GT51 (6): A4A59_022510 (MtgA) [XKQ39831.1]; A4A59_023845 [XKQ40080.1]; A4A59_007495 [XKQ41723.1]; A4A59_005500 [XKQ41346.1]; A4A59_004150 [XKQ41100.1]; A4A59_030590 (PbpC) [XKQ43945.1]
GT83 (3): A4A59_005925 [XKQ41425.1]; A4A59_005910 [XKQ41422.1]; A4A59_005915 [XKQ41423.1]
GT84+GH189+GH94 (1): A4A59_022595 [XKQ39847.1]
GT102 (1): A4A59_006785 [XKQ41592.1]
GT119 (1): A4A59_015090 (FtsW) [XKQ38458.1]
GT121 (1): A4A59_036700 [XKQ45077.1]
GTnc (4): A4A59_002960 [XKQ40883.1]; A4A59_026665 (fragment) [XKQ43175.1]; A4A59_018415 [XKQ39076.1]; A4A59_028360 [XKQ43487.1]
PL33 (1): A4A59_029875 [XKQ43762.1]
PLnc (1): A4A59_037100 [XKQ45151.1]
CE4 (2): A4A59_034485 (NodB) [XKQ44646.1]; A4A59_017135 (PuuE) [XKQ38838.1]
CE9 (1): A4A59_022380 (NagA) [XKQ39805.1]
CE11 (1): A4A59_015035 (LpxC) [XKQ38447.1]
CBM48+GH13 (5): A4A59_030115 (TreZ) [XKQ43805.1]; A4A59_019670 (GlgB) [XKQ39304.1]; A4A59_031495 (GlgX) [XKQ44115.1]; A4A59_030075 (GlgB) [XKQ43798.1]; A4A59_019690 (GlgX) [XKQ39308.1]
CBM50 (2): A4A59_019445 [XKQ39262.1]; A4A59_006280 [XKQ41495.1]
CBM50+CBM50 (1): A4A59_008715 [XKQ41949.1]